Guanine degradation in Collichthys lucidus

Class: Purine metabolism. Proteins placed by automatic annotation (unreviewed entries).

Sub-pathway: xanthine from guanine
Step 1 of 1: guanine deaminase (EC 3.5.4.3). Genes: D9C73_012251 (A0A4V6AQX6)
  guanine + H2O + H(+) = xanthine + NH4(+) [RHEA:14665]
